Organism: Botryotinia convoluta. Proteins placed by automatic annotation (unreviewed entries).

Member: 4-hydroxybenzoate polyprenyltransferase (EC 2.5.1.39). Genes: BCON_0092g00090 (A0A4Z1I213)
  an all-trans-polyprenyl diphosphate + 4-hydroxybenzoate = a 4-hydroxy-3-(all-trans-polyprenyl)benzoate + diphosphate [RHEA:44504]

Pathway: terpenoid biosynthesis (secondary metabolite biosynthesis) in Botryotinia convoluta.
